A KEGG organism pathway
Organism: Arthrobacter oryzae (Prokaryotes > Bacteria > Actinomycetota > Arthrobacter)
Genes are placed on KEGG's reference pathway by orthology. The organism may not use every step.

Reactions:
* Succinate + Quinone => Fumarate + Hydroquinone. Quinone + Succinate <=> Hydroquinone + Fumarate (R02164, EC 1.3.5.1). Catalysed by succinate dehydrogenase flavoprotein subunit: sdhA (Q8Z05_13490); succinate dehydrogenase iron-sulfur subunit: Q8Z05_13485; succinate dehydrogenase cytochrome b subunit: sdhC (Q8Z05_13500); succinate dehydrogenase membrane anchor subunit: Q8Z05_13495.

Other genes on the map:
* Q8Z05_13605: FAD-dependent oxidoreductase [K03885; EC 1.6.5.9]
* Q8Z05_19145: Rieske 2Fe-2S domain-containing protein [K03890; EC 7.1.1.8]
* Q8Z05_19150: cytochrome bc complex cytochrome b subunit [K03891; EC 7.1.1.8]
* Q8Z05_19140: cytochrome c [K03889; EC 7.1.1.8]
* Q8Z05_18450: heme o synthase [K02257; EC 2.5.1.141]
* Q8Z05_10290: cytochrome c oxidase subunit 4 [K27109; EC 7.1.1.9]
* Q8Z05_19165: cytochrome c oxidase subunit 4 [K27109; EC 7.1.1.9]
* Q8Z05_19135: heme-copper oxidase subunit III [K02276; EC 7.1.1.9]
* ctaD (Q8Z05_19170): cytochrome c oxidase subunit I [K02274; EC 7.1.1.9]
* coxB (Q8Z05_19175): cytochrome c oxidase subunit II [K02275; EC 7.1.1.9]
* Q8Z05_18455: COX15/CtaA family protein [K02259; EC 1.17.99.9]
* Q8Z05_15890: cytochrome ubiquinol oxidase subunit I [K00425; EC 7.1.1.7]
* cydB (Q8Z05_15895): cytochrome d ubiquinol oxidase subunit II [K00426; EC 7.1.1.7]
* atpA (Q8Z05_21210): F0F1 ATP synthase subunit alpha [K02111; EC 7.1.2.2, 7.2.2.1]
* atpD (Q8Z05_21200): F0F1 ATP synthase subunit beta [K02112; EC 7.1.2.2, 7.2.2.1]
* Q8Z05_21205: F0F1 ATP synthase subunit gamma [K02115]
* Q8Z05_21215: F0F1 ATP synthase subunit delta [K02113]
* Q8Z05_21195: F0F1 ATP synthase subunit epsilon [K02114]
* atpB (Q8Z05_21230): F0F1 ATP synthase subunit A [K02108]
* Q8Z05_21220: F0F1 ATP synthase subunit B [K02109]
* atpE (Q8Z05_21225): ATP synthase F0 subunit C [K02110]
* Q8Z05_08820: inorganic diphosphatase [K01507; EC 3.6.1.1]
* Q8Z05_01950: RNA degradosome polyphosphate kinase [K00937; EC 2.7.4.1]
* ppk2 (Q8Z05_17130): polyphosphate kinase 2 [K22468; EC 2.7.4.34]
* ppk2 (Q8Z05_17210): polyphosphate kinase 2 [K22468; EC 2.7.4.34]
* ppk2 (Q8Z05_17820): polyphosphate kinase 2 [K22468; EC 2.7.4.34]

Name of this pathway: Oxidative phosphorylation - Arthrobacter oryzae
KEGG pathway aod00190
Class: Metabolism > Energy metabolism

Modules complete in this genome:
* Succinate dehydrogenase, prokaryotes (M00149)
* Cytochrome bc1 complex respiratory unit (M00151)
* Cytochrome c oxidase, prokaryotes (M00155)
* F-type ATPase, prokaryotes and chloroplasts (M00157)
